Organism: Moorella mulderi DSM 14980. Proteins placed by automatic annotation (unreviewed entries).

Member: D-alanine--D-alanine ligase (EC 6.3.2.4). Genes: ddlB (MOMUL_27970, A0A151ATK6)
  2 D-alanine + ATP = D-alanyl-D-alanine + ADP + phosphate + H(+) [RHEA:11224]
Member: UDP-N-acetylmuramate dehydrogenase (EC 1.3.1.98). Genes: murB (MOMUL_11920, A0A151AYE2)
  UDP-N-acetyl-alpha-D-muramate + NADP(+) = UDP-N-acetyl-3-O-(1-carboxyvinyl)-alpha-D-glucosamine + NADPH + H(+) [RHEA:12248]
Member: glutamate racemase (EC 5.1.1.3). Genes: murI_1 (MOMUL_20280, A0A151AW69)
  L-glutamate = D-glutamate [RHEA:12813]
Member: UDP-N-acetylmuramoyl-L-alanine--D-glutamate ligase (EC 6.3.2.9). Genes: murD_1 (MOMUL_11960, A0A151AY63)
  UDP-N-acetyl-alpha-D-muramoyl-L-alanine + D-glutamate + ATP = UDP-N-acetyl-alpha-D-muramoyl-L-alanyl-D-glutamate + ADP + phosphate + H(+) [RHEA:16429]
Member: UDP-N-acetylglucosamine 1-carboxyvinyltransferase (EC 2.5.1.7). Genes: murAA_2 (MOMUL_11910, A0A151AY52), murAA_1 (MOMUL_03140, A0A151B136)
  phosphoenolpyruvate + UDP-N-acetyl-alpha-D-glucosamine = UDP-N-acetyl-3-O-(1-carboxyvinyl)-alpha-D-glucosamine + phosphate [RHEA:18681]
Member: UDP-N-acetylmuramate--L-alanine ligase (EC 6.3.2.8). Genes: murC (MOMUL_11930, A0A151AY79)
  UDP-N-acetyl-alpha-D-muramate + L-alanine + ATP = UDP-N-acetyl-alpha-D-muramoyl-L-alanine + ADP + phosphate + H(+) [RHEA:23372]
Member: UDP-N-acetylmuramoyl-L-alanyl-D-glutamate--2,6-diaminopimelate ligase (EC 6.3.2.13). Genes: murE (MOMUL_11990, A0A151AYW3)
  UDP-N-acetyl-alpha-D-muramoyl-L-alanyl-D-glutamate + meso-2,6-diaminopimelate + ATP = UDP-N-acetyl-alpha-D-muramoyl-L-alanyl-gamma-D-glutamyl-meso-2,6-diaminopimelate + ADP + phosphate + H(+) [RHEA:23676]
Member: peptidoglycan glycosyltransferase (EC 2.4.99.28). Genes: mrdB (MOMUL_19720, A0A151AVY1), pbpF (MOMUL_15450, A0A151AXP8)
  [GlcNAc-(1->4)-Mur2Ac(oyl-L-Ala-gamma-D-Glu-L-Lys-D-Ala-D-Ala)](n)-di-trans,octa-cis-undecaprenyl diphosphate + beta-D-GlcNAc-(1->4)-Mur2Ac(oyl-L-Ala-gamma-D-Glu-L-Lys-D-Ala-D-Ala)-di-trans,octa-cis-undecaprenyl diphosphate = [GlcNAc-(1->4)-Mur2Ac(oyl-L-Ala-gamma-D-Glu-L-Lys-D-Ala-D-Ala)](n+1)-di-trans,octa-cis-undecaprenyl diphosphate + di-trans,octa-cis-undecaprenyl diphosphate + H(+) [RHEA:23708]
Member: UDP-N-acetylmuramoyl-tripeptide--D-alanyl-D-alanine ligase (EC 6.3.2.10). Genes: murF (MOMUL_11980, A0A151AY81)
  D-alanyl-D-alanine + UDP-N-acetyl-alpha-D-muramoyl-L-alanyl-gamma-D-glutamyl-meso-2,6-diaminopimelate + ATP = UDP-N-acetyl-alpha-D-muramoyl-L-alanyl-gamma-D-glutamyl-meso-2,6-diaminopimeloyl-D-alanyl-D-alanine + ADP + phosphate + H(+) [RHEA:28374]
Member: phospho-N-acetylmuramoyl-pentapeptide-transferase (EC 2.7.8.13). Genes: mraY (MOMUL_11970, A0A151AY68)
  UDP-N-acetyl-alpha-D-muramoyl-L-alanyl-gamma-D-glutamyl-meso-2,6-diaminopimeloyl-D-alanyl-D-alanine + di-trans,octa-cis-undecaprenyl phosphate = di-trans,octa-cis-undecaprenyl diphospho-N-acetyl-alpha-D-muramoyl-L-alanyl-D-glutamyl-meso-2,6-diaminopimeloyl-D-alanyl-D-alanine + UMP [RHEA:28386]
Member: undecaprenyldiphospho-muramoylpentapeptide beta-N-acetylglucosaminyltransferase (EC 2.4.1.227). Genes: murG (MOMUL_11940, A0A151AYG7)
  di-trans,octa-cis-undecaprenyl diphospho-N-acetyl-alpha-D-muramoyl-L-alanyl-D-glutamyl-meso-2,6-diaminopimeloyl-D-alanyl-D-alanine + UDP-N-acetyl-alpha-D-glucosamine = di-trans,octa-cis-undecaprenyl diphospho-[N-acetyl-alpha-D-glucosaminyl-(1->4)]-N-acetyl-alpha-D-muramoyl-L-alanyl-D-glutamyl-meso-2,6-diaminopimeloyl-D-alanyl-D-alanine + UDP + H(+) [RHEA:31227]
Member: lipid II isoglutaminyl synthase (glutamine-hydrolyzing) (EC 6.3.5.13); glutaminase (EC 3.5.1.2). Genes: cobQ_1 (MOMUL_16770, A0A151AX26)
  beta-D-GlcNAc-(1->4)-Mur2Ac(oyl-L-Ala-gamma-D-Glu-L-Lys-D-Ala-D-Ala)-di-trans,octa-cis-undecaprenyl diphosphate + L-glutamine + ATP + H2O = beta-D-GlcNAc-(1->4)-Mur2Ac(oyl-L-Ala-D-isoglutaminyl-L-Lys-D-Ala-D-Ala)-di-trans,octa-cis-undecaprenyl diphosphate + L-glutamate + ADP + phosphate + H(+) [RHEA:57928]
  L-glutamine + H2O = L-glutamate + NH4(+) [RHEA:15889]
Member: lipid II isoglutaminyl synthase (glutamine-hydrolyzing) (EC 6.3.5.13). Genes: murD_2 (MOMUL_16780, A0A151AX30)
  beta-D-GlcNAc-(1->4)-Mur2Ac(oyl-L-Ala-gamma-D-Glu-L-Lys-D-Ala-D-Ala)-di-trans,octa-cis-undecaprenyl diphosphate + L-glutamine + ATP + H2O = beta-D-GlcNAc-(1->4)-Mur2Ac(oyl-L-Ala-D-isoglutaminyl-L-Lys-D-Ala-D-Ala)-di-trans,octa-cis-undecaprenyl diphosphate + L-glutamate + ADP + phosphate + H(+) [RHEA:57928]
  beta-D-GlcNAc-(1->4)-Mur2Ac(oyl-L-Ala-gamma-D-O-P-Glu-L-Lys-D-Ala-D-Ala)-di-trans,octa-cis-undecaprenyl diphosphate + NH4(+) = beta-D-GlcNAc-(1->4)-Mur2Ac(oyl-L-Ala-D-isoglutaminyl-L-Lys-D-Ala-D-Ala)-di-trans,octa-cis-undecaprenyl diphosphate + phosphate + H(+) [RHEA:57932]
  beta-D-GlcNAc-(1->4)-Mur2Ac(oyl-L-Ala-gamma-D-Glu-L-Lys-D-Ala-D-Ala)-di-trans,octa-cis-undecaprenyl diphosphate + ATP = beta-D-GlcNAc-(1->4)-Mur2Ac(oyl-L-Ala-gamma-D-O-P-Glu-L-Lys-D-Ala-D-Ala)-di-trans,octa-cis-undecaprenyl diphosphate + ADP [RHEA:59488]
Other members. Genes: dacB (MOMUL_27190, A0A151ATQ3), murJ_2 (MOMUL_23400, A0A151AUZ9), dacF_2 (MOMUL_21920, A0A151AVF6), murJ_1 (MOMUL_16790, A0A151AWT0), dacF_1 (MOMUL_17600, A0A151AX11), ykuD (MOMUL_05820, A0A151B1W4)

Pathway: peptidoglycan biosynthesis (cell wall biogenesis) in Moorella mulderi DSM 14980.
